Organism: Alteriqipengyuania lutimaris. Proteins placed by automatic annotation (unreviewed entries).

Other members. Genes: efp (DL238_09920, A0A395LLP8)

Pathway: polypeptide chain elongation (protein biosynthesis) in Alteriqipengyuania lutimaris.
